# Glycerophospholipid metabolism - Candidatus Profftia lariciata
KEGG pathway plar00564
Organism: Candidatus Profftia lariciata (Prokaryotes > Bacteria > Enterobacteria > Profftia)
Projected from a reference pathway through KEGG orthologs, so not all of it need apply to this organism.
Class: Metabolism > Lipid metabolism

[Phosphatidylethanolamine (PE) biosynthesis, PA => PS => PE (module M00093, complete in this genome)]
1. Phosphatidate => CDP-diacylglycerol. CTP + Phosphatidate <=> Diphosphate + CDP-diacylglycerol (R01799, EC 2.7.7.41). Catalysed by phosphatidate cytidylyltransferase: cdsA (GII40_00358).
2. CDP-diacylglycerol => Phosphatidylserine. CDP-diacylglycerol + L-Serine <=> CMP + Phosphatidylserine (R01800, EC 2.7.8.8). Catalysed by CDP-diacylglycerol---serine O-phosphatidyltransferase: pssA (GII40_00019).
3. Phosphatidylserine => Phosphatidylethanolamine. Phosphatidylserine <=> Phosphatidylethanolamine + CO2 (R02055, EC 4.1.1.65). Catalysed by phosphatidylserine decarboxylase: psd (GII40_00419).

[Further reactions]
- sn-Glycerol 3-phosphate <=> Glycerone phosphate. sn-Glycerol 3-phosphate + NAD+ <=> Glycerone phosphate + NADH + H+ (R00842, EC 1.1.1.94). Catalysed by glycerol-3-phosphate dehydrogenase (NAD(P)+): gpsA (GII40_00346).
- 1-Acyl-sn-glycerol 3-phosphate => Phosphatidate. Phosphatidate + CoA <=> 1-Acyl-sn-glycerol 3-phosphate + Acyl-CoA (R02241, EC 2.3.1.51). Catalysed by 1-acyl-sn-glycerol-3-phosphate acyltransferase: plsC (GII40_00162).
- sn-Glycerol 3-phosphate <=> Glycerone phosphate. sn-Glycerol 3-phosphate + NADP+ <=> Glycerone phosphate + NADPH + H+ (R00844, EC 1.1.1.94). Catalysed by glycerol-3-phosphate dehydrogenase (NAD(P)+): gpsA.
- sn-Glycerol 3-phosphate => 1-Acyl-sn-glycerol 3-phosphate. sn-Glycerol 3-phosphate + Acyl-CoA <=> 1-Acyl-sn-glycerol 3-phosphate + CoA (R00851, EC 2.3.1.15). Catalysed by glycerol-3-phosphate O-acyltransferase: plsB (GII40_00377).
- CDP-diacylglycerol => Phosphatidylglycerophosphate. CDP-diacylglycerol + sn-Glycerol 3-phosphate <=> CMP + Phosphatidylglycerophosphate (R01801, EC 2.7.8.5). Catalysed by CDP-diacylglycerol---glycerol-3-phosphate 3-phosphatidyltransferase: pgsA (GII40_00189).
- Phosphatidylglycerophosphate => Phosphatidylglycerol. Phosphatidylglycerophosphate + H2O <=> Phosphatidylglycerol + Orthophosphate (R02029, EC 3.1.3.27). Catalysed by phosphatidylglycerophosphatase A: pgpA (GII40_00570).

[Modules complete in this genome]
- Phosphatidylethanolamine (PE) biosynthesis, PA => PS => PE (M00093)
